Nucleocytoplasmic transport - Plasmodium falciparum 3D7
KEGG pathway pfa03013
Organism: Plasmodium falciparum 3D7 (Eukaryotes > Protists > Alveolates > Apicomplexans)
The steps and any description are KEGG's general ones. This genome's genes are matched to them by orthology.
Class: Genetic Information Processing > Translation

The exchange of molecules between the nucleus and cytoplasm is mediated through nuclear pore complexes (NPCs) embedded in the nuclear envelope. The NPC is composed of highly conserved, distinct structural modules: the inner pore ring, the cytoplasmic and nuclear rings as well as the cytoplasmic filaments and the nuclear basket. Nuclear transport receptors (e.g. importins and exportins) mediate translocation of cargos through the NPC. Cargo proteins harbouring a nuclear export signal (NES) bind to exportins and Ran-GTP to form an export complex in the nucleoplasm. Nuclear export of bulk mRNA is provided by the non-karyopherin transport proteins TAP-p15 in a Ran-GTP-independent manner. Several EJC factors are known to function in mRNA export.

Genes
* PF3D7_1459000: ATP-dependent RNA helicase DBP5 [K18655; EC 5.6.2.7]
* PF3D7_0915100: SUMO-conjugating enzyme UBC9 [K10577]
* PF3D7_1230700: protein transport protein SEC13 [K14004]
* PF3D7_0405600: TMEM33 domain-containing protein, putative [K20724]
* PF3D7_0812400: karyopherin alpha [K15042]
* PF3D7_0815200: importin subunit beta, putative [K14293]
* PF3D7_0627700: transportin [K18752]
* PF3D7_0524000: karyopherin beta [K20222]
* PF3D7_0706000: importin-7, putative [K20223]
* PF3D7_0302900: exportin-1, putative [K14290]
* PF3D7_0932800: importin alpha re-exporter, putative [K18423]
* PF3D7_1315900: exportin-T, putative [K14288]
* PF3D7_0910100: exportin-7, putative [K18460]
* PF3D7_1117700: GTP-binding nuclear protein RAN/TC4 [K07936]
* PF3D7_1357000: elongation factor 1-alpha [K03231]
* PF3D7_1357100: elongation factor 1-alpha [K03231]
* PF3D7_0415500: nuclear cap-binding protein subunit 2, putative [K12883]
* PF3D7_0729300: 60S ribosomal export protein NMD3, putative [K07562]
* PF3D7_1406000: RNA-binding protein 8A, putative [K12876]
* PF3D7_0725200: mago nashi protein homologue, putative [K12877]
* PF3D7_0422700: eukaryotic initiation factor 4A-III, putative [K13025; EC 5.6.2.7]
* PF3D7_0615700: RNA and export factor binding protein, putative [K12881]
* PF3D7_1005500: regulator of nonsense transcripts 1, putative [K14326; EC 5.6.2.5, 5.6.2.3]
* PF3D7_0925800: armadillo repeat protein, putative [K14327]
* PF3D7_0209800: ATP-dependent RNA helicase UAP56 [K12812; EC 5.6.2.7]
* PF3D7_1209000: mago-binding protein, putative [K14294]

Related pathways
* mRNA surveillance pathway

References
* Tran EJ and Wente SR. Dynamic nuclear pore complexes: life on the edge. Cell 125:1041-53 (2006) doi:10.1016/j.cell.2006.05.027
* Rodriguez MS et al. Nuclear export of RNA. Biol Cell 96:639-55 (2004) doi:10.1016/j.biolcel.2004.04.014
* Palancade B and Doye V. Sumoylating and desumoylating enzymes at nuclear pores: underpinning their unexpected duties? Trends Cell Biol 18:174-83 (2008) doi:10.1016/j.tcb.2008.02.001
* Reed R and Cheng H. TREX, SR proteins and export of mRNA. Curr Opin Cell Biol 17:269-73 (2005) doi:10.1016/j.ceb.2005.04.011
* Tange TO et al. Biochemical analysis of the EJC reveals two new factors and a stable tetrameric protein core. RNA 11:1869-83 (2005) doi:10.1261/rna.2155905
* Beck M et al. Alterations of the nuclear transport system in hepatocellular carcinoma - New basis for therapeutic strategies. J Hepatol 67:1051-1061 (2017) doi:10.1016/j.jhep.2017.06.021
